Urea cycle in Chinchilla lanigera

Class: Nitrogen metabolism. Proteins placed by automatic annotation (unreviewed entries).

Sub-pathway: L-citrulline from L-ornithine and carbamoyl phosphate
Step 1 of 1: ornithine carbamoyltransferase (EC 2.1.3.3). Genes: OTC (A0A8C2ULM7)
  carbamoyl phosphate + L-ornithine = L-citrulline + phosphate + H(+) [RHEA:19513]

Sub-pathway: (N(omega)-L-arginino)succinate from L-aspartate and L-citrulline
Step 1 of 1: argininosuccinate synthase (EC 6.3.4.5). Genes: ASS1 (A0A8C2YPU1)
  L-citrulline + L-aspartate + ATP = 2-(N(omega)-L-arginino)succinate + AMP + diphosphate + H(+) [RHEA:10932]

Sub-pathway: L-arginine and fumarate from (N(omega)-L-arginino)succinate
Step 1 of 1: argininosuccinate lyase (EC 4.3.2.1). Genes: ASL (A0A8C2V5N7)
  2-(N(omega)-L-arginino)succinate = fumarate + L-arginine [RHEA:24020]

Sub-pathway: L-ornithine and urea from L-arginine
Step 1 of 1: arginase (EC 3.5.3.1). Genes: ARG2 (A0A8C2UWZ9), ARG1 (A0A8C2VMS4)
  L-arginine + H2O = urea + L-ornithine [RHEA:20569]
